L-histidine biosynthesis in Pseudomonas reinekei

Class: Amino-acid biosynthesis. Proteins placed by automatic annotation (unreviewed entries).

Sub-pathway: L-histidine from 5-phospho-alpha-D-ribose 1-diphosphate
Step 1 of 9: ATP phosphoribosyltransferase (EC 2.4.2.17). Genes: hisG (BVK86_17500, A0A1H0M2M7)
  1-(5-phospho-beta-D-ribosyl)-ATP + diphosphate = 5-phospho-alpha-D-ribose 1-diphosphate + ATP [RHEA:18473]
Step 2 of 9: phosphoribosyl-ATP diphosphatase (EC 3.6.1.31). Genes: hisE (BVK86_15295, A0A1H0NF15)
  1-(5-phospho-beta-D-ribosyl)-ATP + H2O = 1-(5-phospho-beta-D-ribosyl)-5'-AMP + diphosphate + H(+) [RHEA:22828]
Step 3 of 9: phosphoribosyl-AMP cyclohydrolase (EC 3.5.4.19); phosphoribosyl-ATP diphosphatase (EC 3.6.1.31). Genes: hisI (BVK86_15300, A0A1H0NEY1)
  1-(5-phospho-beta-D-ribosyl)-5'-AMP + H2O = 1-(5-phospho-beta-D-ribosyl)-5-[(5-phospho-beta-D-ribosylamino)methylideneamino]imidazole-4-carboxamide [RHEA:20049]
  1-(5-phospho-beta-D-ribosyl)-ATP + H2O = 1-(5-phospho-beta-D-ribosyl)-5'-AMP + diphosphate + H(+) [RHEA:22828]
Step 4 of 9: 1-(5-phosphoribosyl)-5-[(5-phosphoribosylamino)methylideneamino]imidazole-4-carboxamide isomerase (EC 5.3.1.16). Genes: hisA (BVK86_15010, A0A1H0NKG5)
  1-(5-phospho-beta-D-ribosyl)-5-[(5-phospho-beta-D-ribosylamino)methylideneamino]imidazole-4-carboxamide = 5-[(5-phospho-1-deoxy-D-ribulos-1-ylimino)methylamino]-1-(5-phospho-beta-D-ribosyl)imidazole-4-carboxamide [RHEA:15469]
Step 5 of 9: imidazole glycerol-phosphate synthase (EC 4.3.2.10). Genes: hisF (BVK86_15015, A0A1H0NLI9)
  5-[(5-phospho-1-deoxy-D-ribulos-1-ylimino)methylamino]-1-(5-phospho-beta-D-ribosyl)imidazole-4-carboxamide + L-glutamine = D-erythro-1-(imidazol-4-yl)glycerol 3-phosphate + 5-amino-1-(5-phospho-beta-D-ribosyl)imidazole-4-carboxamide + L-glutamate + H(+) [RHEA:24793]
Step 5 of 9: imidazole glycerol-phosphate synthase (EC 4.3.2.10); glutaminase (EC 3.5.1.2). Genes: hisH (BVK86_15000, A0A1H0NLA2)
  5-[(5-phospho-1-deoxy-D-ribulos-1-ylimino)methylamino]-1-(5-phospho-beta-D-ribosyl)imidazole-4-carboxamide + L-glutamine = D-erythro-1-(imidazol-4-yl)glycerol 3-phosphate + 5-amino-1-(5-phospho-beta-D-ribosyl)imidazole-4-carboxamide + L-glutamate + H(+) [RHEA:24793]
  L-glutamine + H2O = L-glutamate + NH4(+) [RHEA:15889]
Step 6 of 9: imidazoleglycerol-phosphate dehydratase (EC 4.2.1.19). Genes: hisB (BVK86_14995, A0A1H0NLY6)
  D-erythro-1-(imidazol-4-yl)glycerol 3-phosphate = 3-(imidazol-4-yl)-2-oxopropyl phosphate + H2O [RHEA:11040]
Step 7 of 9: histidinol-phosphate transaminase (EC 2.6.1.9). Genes: hisC (BVK86_16005, A0A1H0JUZ4), hisC (BVK86_17490, A0A1H0M2C8)
  L-histidinol phosphate + 2-oxoglutarate = 3-(imidazol-4-yl)-2-oxopropyl phosphate + L-glutamate [RHEA:23744]
Step 9 of 9: histidinol dehydrogenase (EC 1.1.1.23). Genes: hisD (BVK86_17495, A0A1H0M2R6)
  L-histidinol + 2 NAD(+) + H2O = L-histidine + 2 NADH + 3 H(+) [RHEA:20641]

Not placed at a step:
Other members. Genes: hisZ (BVK86_18310, A0A1H0N111)
